Organism: Populus trichocarpa
Source: MapMan bin assignment (PLAZA 5.0)

Genes assigned to this bin (2):
- LOC7465327 (26S proteasome non-ATPase regulatory subunit 8 homolog A)
- LOC7467064 (26S proteasome non-ATPase regulatory subunit 8 homolog A)

MapMan bin: Protein homeostasis > ubiquitin-proteasome system > 26S proteasome > 19S regulatory particle > non-ATPase components > regulatory component RPN12
Identifier: 19.2.5.2.2.11
Parent bin: Protein homeostasis > ubiquitin-proteasome system > 26S proteasome > 19S regulatory particle > non-ATPase components
